# Two-component system - Formosa sp. Hel1_33_131
KEGG pathway for02020
Organism: Formosa sp. Hel1_33_131 (Prokaryotes > Bacteria > Bacteroidota > Formosa)
Genes are placed on KEGG's reference pathway by orthology. The organism may not use every step.
Class: Environmental Information Processing > Signal transduction

[Interactions and regulation (reference wiring, genes placed by orthology)]
Orthophosphate is linked to FORMB_19550 [phoR]/FORMB_21670 [phoR] (relation type not given).
FORMB_19550 [phoR]/FORMB_21670 [phoR] activates FORMB_19540 [phoB1] by phosphorylation.
D-Glucose 6-phosphate is linked to FORMB_14340 [uhpC] (relation type not given).

[Genes]
FORMB_19550: phosphate regulon sensor protein PhoR [K07636; EC 2.7.13.3]
FORMB_21670: two-component system sensor histidine kinase [K07636; EC 2.7.13.3]
FORMB_19540: transcriptional regulator, PhoP family [K07658]
FORMB_14110: RND transporter [K07798]
FORMB_14060: cation transporter [K07787]
FORMB_02510: cytochrome oxidase assembly protein [K02259; EC 1.17.99.9]
FORMB_04070: chromosomal replication initiator protein DnaA [K02313]
FORMB_14340: regulatory UhpC-like protein [K07783]
FORMB_11940: nitrogen regulatory protein P-II [K04751]
FORMB_20660: glutamine synthetase [K01915; EC 6.3.1.2]
FORMB_20670: glutamine synthetase [K01915; EC 6.3.1.2]
FORMB_21960: acetyl-CoA acetyltransferase [K00626; EC 2.3.1.9]
FORMB_11120: RNA polymerase sigma-54 factor RpoN [K03092]
FORMB_08820: cytochrome oxidase subunit I [K00404; EC 7.1.1.9]
FORMB_08830: cytochrome oxidase subunit II [K00405]
FORMB_19350: cytochrome Cbb3 oxidase subunit I/III [K15862; EC 7.1.1.9]
FORMB_19330: cytochrome
